RNA polymerase - Janibacter melonis
KEGG pathway jme03020
Organism: Janibacter melonis (Prokaryotes > Bacteria > Actinomycetota > Janibacter)
Genes are placed on KEGG's reference pathway by orthology. The organism may not use every step.
Class: Genetic Information Processing > Transcription

## Genes
rpoB (EEW87_011940): DNA-directed RNA polymerase subunit beta [K03043; EC 2.7.7.6]
EEW87_011935: DNA-directed RNA polymerase subunit beta' [K03046; EC 2.7.7.6]
EEW87_011705: DNA-directed RNA polymerase subunit alpha [K03040; EC 2.7.7.6]
EEW87_006570: DNA-directed RNA polymerase subunit omega [K03060; EC 2.7.7.6]
